Predicted complex CD3G-HKDC1
Organism: Homo sapiens
Complex Portal accession: CPX-21302

Components:
1. CD3G (T-cell surface glycoprotein CD3 gamma chain, UniProt P09693)
2. HKDC1 (Hexokinase HKDC1, UniProt Q2TB90)

hu.MAP: huMAP3_03913.1
Evidence: machine learning method evidence used in automatic assertion (ECO:0008004)